Gluconeogenesis in Aequoribacter fuscus IMCC3088

Genome GCF_009910365.1 (Gammaproteobacteria); 3 of 6 orthologous groups present.

- PckA, Phosphoenolpyruvate carboxykinase, ATP-dependent (COG1866; EC 4.1.1.49): EYZ66_RS03500 (WP_009577111.1, 519 aa)
- Fbp, Fructose-1,6-bisphosphatase (COG0158; EC 3.1.3.11): EYZ66_RS06445 (WP_009575760.1, 334 aa)
- SuhB, Archaeal fructose-1,6-bisphosphatase (COG0483; EC 3.1.3.11): EYZ66_RS08155 (WP_040817133.1, 266 aa)
Not found in this genome: PpsA (COG0574), PckG (COG1274), FbpC (COG3855)
